Nitrate reduction (assimilation) in Agrobacterium deltaense NCPPB 1641

Class: Nitrogen metabolism. Proteins placed by automatic annotation (unreviewed entries).

Other members. Genes: nasD (AGR7A_Lc120187, A0A1S7TVK1)
